Pathway: Selenocompound metabolism - Macrobrachium nipponense (oriental river prawn)
KEGG pathway mnz00450
Organism: Macrobrachium nipponense (oriental river prawn) (Eukaryotes > Animals > other Arthropods > Crustaceans)
Derived from the reference map by orthology, which does not show that the pathway is active here.
Class: Metabolism > Metabolism of other amino acids

Reactions:
- L-Selenocysteine => L-Alanine + Hydrogen selenide. L-Selenocysteine + Reduced acceptor <=> Hydrogen selenide + L-Alanine + Acceptor (R03599, EC 4.4.1.16). Catalysed by selenocysteine lyase: 135225722.
- Hydrogen selenide => Selenophosphoric acid. ATP + Hydrogen selenide + H2O <=> AMP + Selenophosphoric acid + Orthophosphate (R03595, EC 2.7.9.3). Catalysed by selenide, water dikinase: Sps1 (135221998).
- O-Phosphoseryl-tRNA(Sec) + Selenophosphoric acid => L-Selenocysteinyl-tRNA(Sec). O-Phosphoseryl-tRNA(Sec) + Selenophosphoric acid + H2O <=> L-Selenocysteinyl-tRNA(Sec) + 2 Orthophosphate (R08224, EC 2.9.1.2). Catalysed by O-phospho-L-seryl-tRNASec:L-selenocysteinyl-tRNA synthase: 135220533.
- Se-Methyl-L-selenocysteine => Methaneselenol. Se-Methyl-L-selenocysteine + H2O <=> Pyruvate + Ammonia + Methaneselenol (R09366, EC 4.4.1.1, 4.4.1.13). Catalysed by kynurenine---oxoglutarate transaminase / cysteine-S-conjugate beta-lyase / glutamine---phenylpyruvate transaminase: Kyat (135201458); cystathionine gamma-lyase: Cth (135222593).
- Se-Methyl-L-selenocysteine => Methylselenopyruvate. Se-Methyl-L-selenocysteine + 4-Methylthio-2-oxobutanoic acid <=> Methylselenopyruvate + L-Methionine (R09373, EC 2.6.1.-). Catalysed by kynurenine---oxoglutarate transaminase / cysteine-S-conjugate beta-lyase / glutamine---phenylpyruvate transaminase: Kyat.
- L-Selenocystathionine => Selenohomocysteine. L-Selenocystathionine + H2O <=> Selenohomocysteine + Ammonia + Pyruvate (R04941, EC 4.4.1.13). Catalysed by kynurenine---oxoglutarate transaminase / cysteine-S-conjugate beta-lyase / glutamine---phenylpyruvate transaminase: Kyat.
- Selenohomocysteine => L-Selenomethionine. Selenohomocysteine + 5-Methyltetrahydropteroyltri-L-glutamate <=> L-Selenomethionine + Tetrahydropteroyltri-L-glutamate (R09365, EC 2.1.1.13). Catalysed by 5-methyltetrahydrofolate--homocysteine methyltransferase: 135223879.
- L-Selenomethionine => Methaneselenol. L-Selenomethionine + H2O <=> Methaneselenol + Ammonia + 2-Oxobutanoate (R04770, EC 4.4.1.1). Catalysed by cystathionine gamma-lyase: Cth.
- L-Selenomethionine => Selenomethionyl-tRNA(Met). ATP + L-Selenomethionine + tRNA(Met) <=> AMP + Diphosphate + Selenomethionyl-tRNA(Met) (R04773, EC 6.1.1.10). Catalysed by methionyl-tRNA synthetase: MetRS-m (135215680), 135217243, 135221607.
- Selenite => Hydrogen selenide. Hydrogen selenide + 3 NADP+ + 3 H2O <=> Selenite + 3 NADPH + 5 H+ (R03596, EC 1.8.1.9). Catalysed by thioredoxin reductase (NADPH): Trxr1 (135195636).
- L-Seryl-tRNA(Sec) => O-Phosphoseryl-tRNA(Sec). L-Seryl-tRNA(Sec) + ATP <=> O-Phosphoseryl-tRNA(Sec) + ADP (R08223, EC 2.7.1.164). Catalysed by O-phosphoseryl-tRNA(Sec) kinase: Pstk (135219879).
- Methylselenic acid => Methaneselenol. 2 NADPH + 2 H+ + Methylselenic acid <=> 2 NADP+ + 2 H2O + Methaneselenol (R09372, EC 1.8.1.9). Catalysed by thioredoxin reductase (NADPH): Trxr1.
